Pathway: TGF-beta signaling pathway - Ochotona princeps (American pika)
KEGG pathway opi04350
Organism: Ochotona princeps (American pika) (Eukaryotes > Animals > Mammals > Lagomorpha)
The steps and any description are KEGG's general ones. This genome's genes are matched to them by orthology.
Class: Environmental Information Processing > Signal transduction

The transforming growth factor-beta (TGF-beta) family members, which include TGF-betas, activins and bone morphogenetic proteins (BMPs), are structurally related secreted cytokines found in species ranging from worms and insects to mammals. A wide spectrum of cellular functions such as proliferation, apoptosis, differentiation and migration are regulated by TGF-beta family members. TGF-beta family member binds to the Type II receptor and recruits Type I, whereby Type II receptor phosphorylates and activates Type I. The Type I receptor, in turn, phosphorylates receptor-activated Smads ( R-Smads: Smad1, Smad2, Smad3, Smad5, and Smad8). Once phosphorylated, R-Smads associate with the co-mediator Smad, Smad4, and the heteromeric complex then translocates into the nucleus. In the nucleus, Smad complexes activate specific genes through cooperative interactions with other DNA-binding and coactivator (or co-repressor) proteins.

Interactions and regulation (reference wiring, genes placed by orthology):
- BMP2/BMP4/BMP6 activates BMPR1A/BMPR1B/ACVR1.
- BMPR1A/BMPR1B/ACVR1 activates SMAD1/SMAD5/SMAD9 by phosphorylation.
- BMPR1A/BMPR1B/ACVR1 binds BMPR2/ACVR2A and the complex of HJV + NEO1.
- INHBB activates BMPR1A/BMPR1B/ACVR1.
- The complex of SMAD4 + SMAD1/SMAD5/SMAD9 induces expression of HAMP.
- The complex of Fe3+ + TF/101527976 [TF] activates TFRC.
- TFRC activates the complex of TFR2 + HFE.
- The complex of TFR2 + HFE binds HJV.
- Fe3+ binds TF/101527976 [TF].
- NEO1 binds HJV.
- RGMA/RGMB binds BMPR1A/BMPR1B/ACVR1.
- SMAD1/SMAD5/SMAD9 activates SMAD4.
- HFE binds TFR2.
- GREM1/GREM2 inhibits BMP2 group (BMP2, BMP4, BMP5, BMP6, BMP7, GDF5, GDF6, GDF7, AMH, 101534077 [BMP8]).
- BMP2 group activates BMPR2/AMHR2/101521699 [AMHR2].
- NBL1 inhibits BMP2 group.
- CHRD inhibits BMP2 group.
- BMP2/BMP4 activates BMPR1A/BMPR1B/ACVR1.
- NOG inhibits BMP2 group.
- BAMBI inhibits BMPR1A/BMPR1B/ACVR1.
- The complex of SMAD4 + SMAD1/SMAD5/SMAD9 induces expression of ID1 group (ID1, ID2, ID3, ID4).
- MAPK3/101525427 [ERK] inhibits SMAD1/SMAD5/SMAD9 and SMAD2/SMAD3.
- SMAD2/SMAD3 activates SMAD4.
- TMEM53 inhibits SMAD1/SMAD5/SMAD9.
- LEMD3 inhibits SMAD1/SMAD5/SMAD9 and SMAD2/SMAD3.
- THBS1 inhibits LTBP1.
- LTBP1 inhibits TGFB1 group (TGFB1, TGFB2, TGFB3, 101529904 [TGFB1]).
- TGFB1 group activates TGFBR2.
- TGFBR2 activates RHOA/101535305 [RHOA] and PPP2R1A group (PPP2R1A, PPP2R1B, PPP2CA, PPP2CB).
- PPP2R1A group activates RPS6KB2/RPS6KB1 by dephosphorylation.
- RHOA/101535305 [RHOA] activates ROCK1.
- DCN inhibits TGFB1 group.
- IFNG indirectly activates SMAD6/SMAD7.
- SMAD6/SMAD7 inhibits SMAD2/SMAD3 and SMAD1/SMAD5/SMAD9.
- SMAD6/SMAD7 binds SMURF2/101529259 [SMURF]/101535668 [SMURF].
- SMURF2/101529259 [SMURF]/101535668 [SMURF] inhibits the complex of TGFBR2 + TGFBR1.
- TNF indirectly activates SMAD6/SMAD7.
- BAMBI inhibits TGFBR1.
- TGFBR1 activates SMAD2/SMAD3 by phosphorylation.
- ZFYVE16/ZFYVE9 dissociates from SMAD2/SMAD3.
- The complex of SMAD4 + SMAD2/SMAD3 activates the complex of TFDP1 + E2F4/E2F5 + RBL1.
- The complex of TFDP1 + E2F4/E2F5 + RBL1 represses expression of MYC.
- MYC inhibits CDKN2B.
- The complex of SKP1 + CUL1 + RBX1 inhibits SMAD2/SMAD3.
- SKI binds the complex of NCOR1 + SKIL/101519336 [SKIL] + HDAC1/HDAC2/101529108 [HDAC1_2] + SIN3A.
- The complex of SKI + NCOR1 + SKIL/101519336 [SKIL] + HDAC1/HDAC2/101529108 [HDAC1_2] + SIN3A inhibits SMAD4.
- FMOD inhibits TGFB1 group.
- EMP3 binds TGFBR2.
- LRRC32/NRROS activates TGFB1 group by binding.
- TGIF1/TGIF2 inhibits SMAD2/SMAD3.
- The complex of SP1 + CREBBP/EP300 induces expression of CDKN2B.
- FST inhibits INHBA group (INHBA, INHBB, INHBC, INHBE).
- INHBA group activates ACVR2A/ACVR2B.
- INHBA group inhibits TGFB1 group and NODAL.
- NODAL activates ACVR2A/ACVR2B.
- LEFTY1 inhibits TGFB1 group and NODAL.
- IGSF1 inhibits ACVR1/ACVR1B.
- ACVR1/ACVR1B activates SMAD2/SMAD3 by phosphorylation.
- BAMBI inhibits ACVR1/ACVR1B.
- ACVR1B/ACVR1C activates SMAD2/SMAD3 by phosphorylation.
- The complex of SMAD4 + SMAD2/SMAD3 induces expression of PITX2.

Genes:
- RBL1 (101516182): retinoblastoma-like protein 1 [K04681]
- BMP5 (101516333): bone morphogenetic protein 5 isoform X1 [K04663]
- NBL1 (101516527): neuroblastoma suppressor of tumorigenicity 1 [K19558]
- TGFB2 (101516556): transforming growth factor beta-2 proprotein isoform X1 [K13376]
- NODAL (101516650): nodal homolog [K04666]
- NOG (101516765): noggin [K04658]
- NEO1 (101516941): neogenin isoform X1 [K06766]
- CREBBP (101517073): CREB-binding protein isoform X1 [K04498; EC 2.3.1.48]
- NCOR1 (101517215): LOW QUALITY PROTEIN: nuclear receptor corepressor 1 [K04650]
- GDF6 (101517462): growth/differentiation factor 6 [K20012]
- IGSF1 (101517488): immunoglobulin superfamily member 1 isoform X1 [K26168]
- IFNG (101517557): interferon gamma [K04687]
- ID1 (101517899): DNA-binding protein inhibitor ID-1 [K04680]
- ZFYVE16 (101517983): zinc finger FYVE domain-containing protein 16 [K04679]
- PPP2R1A (101518020): serine/threonine-protein phosphatase 2A 65 kDa regulatory subunit A alpha isoform [K03456]
- ID2 (101518290): DNA-binding protein inhibitor ID-2 [K17693]
- HDAC1 (101518320): histone deacetylase 1 [K06067; EC 3.5.1.98]
- GDF7 (101518538): growth/differentiation factor 7 [K20013]
- EP300 (101518802): histone acetyltransferase p300 isoform X1 [K04498; EC 2.3.1.48]
- HDAC2 (101518852): histone deacetylase 2 [K06067; EC 3.5.1.98]
- RBX1 (101519048): E3 ubiquitin-protein ligase RBX1 isoform X1 [K03868; EC 2.3.2.32]
- BMPR2 (101519164): bone morphogenetic protein receptor type-2 [K04671; EC 2.7.11.30]
- 101519336: Ski-like protein [K18499]
- AMH (101519639): muellerian-inhibiting factor [K04665]
- BAMBI (101519733): BMP and activin membrane-bound inhibitor homolog [K10162]
- TFRC (101519979): transferrin receptor protein 1 [K06503]
- E2F4 (101520002): transcription factor E2F4 [K04682]
- ZFYVE9 (101520023): zinc finger FYVE domain-containing protein 9 isoform X1 [K04679]
- SMAD6 (101520632): mothers against decapentaplegic homolog 6 [K04677]
- FMOD (101520635): fibromodulin [K08121]
- FST (101520741): follistatin isoform X1 [K04661]
- THBS1 (101521365): thrombospondin-1 [K16857]
- AMHR2 (101521464): anti-Muellerian hormone type-2 receptor [K04672; EC 2.7.11.30]
- SMAD1 (101521562): mothers against decapentaplegic homolog 1 [K04676]
- NRROS (101521595): transforming growth factor beta activator LRRC33 [K26317]
- 101521699: anti-Muellerian hormone type-2 receptor-like [K04672; EC 2.7.11.30]
- RGMA (101521740): repulsive guidance molecule A [K23096]
- INHBA (101522112): inhibin beta A chain [K04667]
- FBN1 (101522177): fibrillin-1 [K06825]
- MYC (101522285): myc proto-oncogene protein [K04377]
- BMPR1B (101522569): bone morphogenetic protein receptor type-1B [K13578; EC 2.7.11.30]
- BMP7 (101522720): bone morphogenetic protein 7 [K16621]
- TFDP1 (101523250): transcription factor Dp-1 [K04683]
- INHBC (101523426): inhibin beta C chain [K22688]
- CHRD (101523571): chordin isoform X2 [K04657]
- BMP2 (101523631): bone morphogenetic protein 2 [K21283]
- INHBE (101523675): inhibin beta E chain [K22689]
- TGFB3 (101525102): transforming growth factor beta-3 proprotein [K13377]
- LEMD3 (101525176): inner nuclear membrane protein Man1 [K19410]
- RHOA (101525255): transforming protein RhoA isoform X1 [K04513]
- 101525427: mitogen-activated protein kinase 1 [K04371; EC 2.7.11.24]
- TNF (101525561): tumor necrosis factor isoform X2 [K03156]
- SMAD4 (101525575): mothers against decapentaplegic homolog 4 isoform X1 [K04501]
- GREM1 (101525719): gremlin-1 isoform X1 [K23318]
- SMURF2 (101525773): E3 ubiquitin-protein ligase SMURF2 isoform X1 [K04678; EC 2.3.2.26]
- TFR2 (101525835): transferrin receptor protein 2 [K23910]
- RPS6KB2 (101526118): ribosomal protein S6 kinase beta-2 [K04688; EC 2.7.11.1]
- E2F5 (101526243): transcription factor E2F5 [K04682]
- SKP1 (101526971): S-phase kinase-associated protein 1 [K03094]
- PITX2 (101527165): pituitary homeobox 2 isoform X1 [K04686]
- PPP2CA (101527218): serine/threonine-protein phosphatase 2A catalytic subunit alpha isoform [K04382; EC 3.1.3.16]
- SMAD9 (101527268): mothers against decapentaplegic homolog 9 [K16791]
- ACVR1B (101527295): activin receptor type-1B [K13567; EC 2.7.11.30]
- TF (101527397): serotransferrin isoform X2 [K14736]
- CDKN2B (101527626): cyclin-dependent kinase 4 inhibitor B [K04685]
- LTBP1 (101527793): latent-transforming growth factor beta-binding protein 1 isoform X1 [K19559]
- RGMB (101527805): RGM domain family member B isoform X1 [K06847]
- 101527976: inhibitor of carbonic anhydrase-like [K14736]
- RPS6KB1 (101528246): ribosomal protein S6 kinase beta-1 isoform X1 [K04688; EC 2.7.11.1]
- BMP6 (101528443): bone morphogenetic protein 6 [K16620]
- ID3 (101528492): DNA-binding protein inhibitor ID-3 [K17694]
- ACVR1 (101528675): activin receptor type-1 isoform X1 [K04675; EC 2.7.11.30]
- GREM2 (101528683): gremlin-2 [K23318]
- LRRC32 (101528888): transforming growth factor beta activator LRRC32 [K26316]
- ACVR1C (101528913): activin receptor type-1C isoform X1 [K13568; EC 2.7.11.30]
- 101529108: LOW QUALITY PROTEIN: histone deacetylase 2-like [K06067; EC 3.5.1.98]
- 101529259: E3 ubiquitin-protein ligase SMURF1 [K04678; EC 2.3.2.26]
- LEFTY1 (101529338): left-right determination factor 1 isoform X1 [K04668]
- SMAD7 (101529515): mothers against decapentaplegic homolog 7 isoform X1 [K19631]
- SMAD2 (101529841): mothers against decapentaplegic homolog 2 [K04500]
- 101529904: transforming growth factor beta-1 proprotein-like [K13375]
- CUL1 (101529995): cullin-1 [K03347]
- MAPK3 (101530701): mitogen-activated protein kinase 3 isoform X1 [K04371; EC 2.7.11.24]
- ROCK1 (101530829): rho-associated protein kinase 1 [K04514; EC 2.7.11.39]
- GDF5 (101530851): growth/differentiation factor 5 [K04664]
- EMP3 (101531388): epithelial membrane protein 3 [K26257]
- HAMP (101531691): hepcidin [K23106]
- SMAD5 (101531816): mothers against decapentaplegic homolog 5 [K16790]
- BMP4 (101531889): LOW QUALITY PROTEIN: bone morphogenetic protein 4 [K04662]
- PPP2CB (101532400): serine/threonine-protein phosphatase 2A catalytic subunit beta isoform [K04382; EC 3.1.3.16]
- SIN3A (101532410): paired amphipathic helix protein Sin3a isoform X1 [K11644]
- SMAD3 (101532983): mothers against decapentaplegic homolog 3 isoform X1 [K23605]
- TGFBR1 (101533160): TGF-beta receptor type-1 [K04674; EC 2.7.11.30]
- TGFB1 (101533379): transforming growth factor beta-1 proprotein [K13375]
- SP1 (101533630): transcription factor Sp1 isoform X1 [K04684]
- TGIF1 (101533872): homeobox protein TGIF1 isoform X1 [K19383]
- SKIL (101533908): ski-like protein [K18499]
- 101534077: bone morphogenetic protein 8 [K16622]
- BMPR1A (101534297): bone morphogenetic protein receptor type-1A [K04673; EC 2.7.11.30]
- THSD4 (101534821): thrombospondin type-1 domain-containing protein 4 [K23377]
- TGFBR2 (101534968): TGF-beta receptor type-2 isoform X1 [K04388; EC 2.7.11.30]
- 101535305: transforming protein RhoA-like isoform X1 [K04513]
- PPP2R1B (101535531): serine/threonine-protein phosphatase 2A 65 kDa regulatory subunit A beta isoform isoform X3 [K03456]
- ACVR2B (101535616): activin receptor type-2B [K13596; EC 2.7.11.30]
- SKI (101535644): ski oncogene [K26503]
- 101535668: E3 ubiquitin-protein ligase SMURF1-like [K04678; EC 2.3.2.26]
- HJV (101535833): hemojuvelin isoform X1 [K23100]
- DCN (101536574): decorin isoform X2 [K04660]
- ACVR2A (101536630): activin receptor type-2A isoform X1 [K04670; EC 2.7.11.30]
- INHBB (101536762): inhibin beta B chain [K22687]
- ID4 (101536782): DNA-binding protein inhibitor ID-4 [K17695]
- TGIF2 (105941503): homeobox protein TGIF2 isoform X1 [K19553]
- HFE (105942503): hereditary hemochromatosis protein isoform X1 [K26535]
- TMEM53 (105942540): transmembrane protein 53 [K28359]

Compounds on the reference map, across all species:
Fe3+

Related pathways:
- MAPK signaling pathway; Cell cycle; Ubiquitin mediated proteolysis; Apoptosis
